LPS O-antigen biosynthesis in Candidatus Pantoea floridensis

Class: Bacterial outer membrane biogenesis. Proteins placed by automatic annotation (unreviewed entries).

Member: dTDP-4-dehydrorhamnose reductase (EC 1.1.1.133). Genes: SAMN06273570_2572 (A0A286BVK8)
  dTDP-beta-L-rhamnose + NADP(+) = dTDP-4-dehydro-beta-L-rhamnose + NADPH + H(+) [RHEA:21796]
Member: UDP-N-acetylglucosamine--undecaprenyl-phosphate N-acetylglucosaminephosphotransferase (EC 2.7.8.33). Genes: wecA (SAMN06273570_1635, A0A286BT35)
  di-trans,octa-cis-undecaprenyl phosphate + UDP-N-acetyl-alpha-D-glucosamine = N-acetyl-alpha-D-glucosaminyl-di-trans,octa-cis-undecaprenyl diphosphate + UMP [RHEA:28090]
